Phosphatidylethanolamine biosynthesis in Heliomicrobium undosum

Class: Phospholipid metabolism. Proteins placed by automatic annotation (unreviewed entries).

Sub-pathway: phosphatidylethanolamine from CDP-diacylglycerol
Step 2 of 2: phosphatidylserine decarboxylase (EC 4.1.1.65). Genes: psd (GTO91_10760, A0A845L4Q0)
  a 1,2-diacyl-sn-glycero-3-phospho-L-serine + H(+) = a 1,2-diacyl-sn-glycero-3-phosphoethanolamine + CO2 [RHEA:20828]
